L-methionine biosynthesis via de novo pathway in Candidatus Riesia pediculicola USDA

Class: Amino-acid biosynthesis. Proteins placed by automatic annotation (unreviewed entries).

Sub-pathway: L-homoserine from L-aspartate
Step 1 of 3: aspartate kinase (EC 2.7.2.4). Genes: RIEPE_0545 (D4G8W9)
  L-aspartate + ATP = 4-phospho-L-aspartate + ADP [RHEA:23776]
